Pathway: Lysine biosynthesis - Serratia rubidaea
KEGG pathway srz00300
Organism: Serratia rubidaea (Prokaryotes > Bacteria > Enterobacteria > Serratia)
Genes are placed on KEGG's reference pathway by orthology. The organism may not use every step.
Class: Metabolism > Amino acid metabolism

[Lysine biosynthesis, succinyl-DAP pathway, aspartate => lysine (module M00016, complete in this genome)]
Step 1: L-Aspartate => 4-Phospho-L-aspartate. ATP + L-Aspartate <=> ADP + 4-Phospho-L-aspartate (R00480, EC 2.7.2.4). Catalysed by aspartate kinase: AXX16_0927; bifunctional aspartokinase / homoserine dehydrogenase 1: AXX16_4480; bifunctional aspartokinase / homoserine dehydrogenase 2: AXX16_0680.
Step 2: 4-Phospho-L-aspartate => L-Aspartate 4-semialdehyde. L-Aspartate 4-semialdehyde + Orthophosphate + NADP+ <=> 4-Phospho-L-aspartate + NADPH + H+ (R02291, EC 1.2.1.11). Catalysed by aspartate-semialdehyde dehydrogenase: AXX16_0769.
Step 3: L-Aspartate 4-semialdehyde => (2S,4S)-4-Hydroxy-2,3,4,5-tetrahydrodipicolinate. L-Aspartate 4-semialdehyde + Pyruvate <=> (2S,4S)-4-Hydroxy-2,3,4,5-tetrahydrodipicolinate + H2O (R10147, EC 4.3.3.7). Catalysed by 4-hydroxy-tetrahydrodipicolinate synthase: AXX16_1784, AXX16_3054, AXX16_3817.
Step 4: (2S,4S)-4-Hydroxy-2,3,4,5-tetrahydrodipicolinate => 2,3,4,5-Tetrahydrodipicolinate. 2,3,4,5-Tetrahydrodipicolinate + NAD+ + H2O <=> (2S,4S)-4-Hydroxy-2,3,4,5-tetrahydrodipicolinate + NADH + H+ (R04198, EC 1.17.1.8). Catalysed by 4-hydroxy-tetrahydrodipicolinate reductase: AXX16_4457. Alternatively: 2,3,4,5-Tetrahydrodipicolinate + NADP+ + H2O <=> (2S,4S)-4-Hydroxy-2,3,4,5-tetrahydrodipicolinate + NADPH + H+ (R04199, EC 1.17.1.8). Catalysed by 4-hydroxy-tetrahydrodipicolinate reductase: AXX16_4457.
Step 5: 2,3,4,5-Tetrahydrodipicolinate => N-Succinyl-2-L-amino-6-oxoheptanedioate. Succinyl-CoA + 2,3,4,5-Tetrahydrodipicolinate + H2O <=> CoA + N-Succinyl-2-L-amino-6-oxoheptanedioate (R04365, EC 2.3.1.117). Catalysed by 2,3,4,5-tetrahydropyridine-2,6-dicarboxylate N-succinyltransferase: AXX16_1543.
Step 6: N-Succinyl-2-L-amino-6-oxoheptanedioate <=> N-Succinyl-LL-2,6-diaminoheptanedioate. N-Succinyl-LL-2,6-diaminoheptanedioate + 2-Oxoglutarate <=> N-Succinyl-2-L-amino-6-oxoheptanedioate + L-Glutamate (R04475, EC 2.6.1.17). Catalysed by acetylornithine/N-succinyldiaminopimelate aminotransferase: AXX16_0832.
Step 7: N-Succinyl-LL-2,6-diaminoheptanedioate => LL-2,6-Diaminoheptanedioate. N-Succinyl-LL-2,6-diaminoheptanedioate + H2O <=> Succinate + LL-2,6-Diaminoheptanedioate (R02734, EC 3.5.1.18). Catalysed by succinyl-diaminopimelate desuccinylase: AXX16_1791.
Step 8: LL-2,6-Diaminoheptanedioate <=> meso-2,6-Diaminoheptanedioate (R02735, EC 5.1.1.7). Catalysed by diaminopimelate epimerase: AXX16_0374.
Step 9: meso-2,6-Diaminoheptanedioate => L-Lysine. meso-2,6-Diaminoheptanedioate <=> L-Lysine + CO2 (R00451, EC 4.1.1.20). Catalysed by diaminopimelate decarboxylase: AXX16_1496.

[Further reactions]
* meso-2,6-Diaminoheptanedioate => UDP-N-acetylmuramoyl-L-alanyl-gamma-D-glutamyl-meso-2,6-diaminopimelate. ATP + UDP-N-acetylmuramoyl-L-alanyl-D-glutamate + meso-2,6-Diaminoheptanedioate <=> ADP + Orthophosphate + UDP-N-acetylmuramoyl-L-alanyl-gamma-D-glutamyl-meso-2,6-diaminopimelate (R02788, EC 6.3.2.13). Catalysed by UDP-N-acetylmuramoyl-L-alanyl-D-glutamate--2,6-diaminopimelate ligase: AXX16_4393.
* UDP-N-acetylmuramoyl-L-alanyl-gamma-D-glutamyl-meso-2,6-diaminopimelate => UDP-N-acetylmuramoyl-L-alanyl-D-glutamyl-6-carboxy-L-lysyl-D-alanyl-D-alanine. ATP + UDP-N-acetylmuramoyl-L-alanyl-gamma-D-glutamyl-meso-2,6-diaminopimelate + D-Alanyl-D-alanine <=> ADP + Orthophosphate + UDP-N-acetylmuramoyl-L-alanyl-D-glutamyl-6-carboxy-L-lysyl-D-alanyl-D-alanine (R04617, EC 6.3.2.10). Catalysed by UDP-N-acetylmuramoyl-tripeptide--D-alanyl-D-alanine ligase: AXX16_4392.
* L-Homoserine <=> L-Aspartate 4-semialdehyde. L-Homoserine + NAD+ <=> L-Aspartate 4-semialdehyde + NADH + H+ (R01773, EC 1.1.1.3). Catalysed by bifunctional aspartokinase / homoserine dehydrogenase 1: AXX16_4480; bifunctional aspartokinase / homoserine dehydrogenase 2: AXX16_0680.
* L-Homoserine <=> L-Aspartate 4-semialdehyde. L-Homoserine + NADP+ <=> L-Aspartate 4-semialdehyde + NADPH + H+ (R01775, EC 1.1.1.3). Catalysed by bifunctional aspartokinase / homoserine dehydrogenase 1: AXX16_4480; bifunctional aspartokinase / homoserine dehydrogenase 2: AXX16_0680.

[Modules complete in this genome]
* Lysine biosynthesis, succinyl-DAP pathway, aspartate => lysine (M00016)
